Organism: Cannabis sativa

Inferred computationally, by protein orthology, from the curated rice pathway; names of forms and residue numbers follow that pathway's proteins.

Steps (the source gives no order; links and order are inferred where one step's product is used by another):

(1) (1->4)-beta-D-glucan + UDP-xyl -> GXGG xyloglucan + UDP
(1->4)-beta-D-glucan + UDP-Xyl => GXGG xyloglucan + UDP
Takes place in: Golgi lumen
Where:
  UDP-Xyl = UDP-alpha-D-xylose(2-)
  GXGG xyloglucan = GXGG xylogulcan
Followed by: step 2

(2) UDP-xyl + GXGG xyloglucan -> XXXG xyloglucan + UDP
2 UDP-Xyl + GXGG xyloglucan => XXXG xyloglucan + 2 H+ + 2 UDP
Takes place in: Golgi lumen
Enzyme or catalyst: Xyloglucan Xylosyl transferase, xyloglucan 6-xylosyltransferase activity (EC 2.4.2.39)
Where:
  XXXG xyloglucan = XXXG xylogulcan
  Xyloglucan Xylosyl transferase = any of Homologues of Xyloglucan Xylosyl transferase (LOC_Os02g49140), Homologues of Xyloglucan Xylosyl transferase (LOC_Os12g05380)
  Homologues of Xyloglucan Xylosyl transferase (LOC_Os02g49140) = any of novel_gene_1351_5bd9a17a, LOC115714064
  Homologues of Xyloglucan Xylosyl transferase (LOC_Os12g05380) = any of LOC115709305, evm.TU.03.1371
Followed by: step 3

(3) XXXG xyloglucan + UDP-Gal -> XXLG xyloglucan + UDP
XXXG xyloglucan + UDP-Gal => XXLG xyloglucan + UDP
Takes place in: Golgi lumen
Enzyme or catalyst: evm.TU.04.2353, hexosyltransferase activity (EC 2.4.1)
Where:
  UDP-Gal = UDP-alpha-D-galactose(2-)
  XXLG xyloglucan = XXLG xylogulcan

(4) XLLG xyloglucan + GDP-fuc -> XLFG xyloglucan + GDP
XLLG xyloglucan + GDP-Fuc => XLFG xyloglucan + GDP + H+
Takes place in: Golgi lumen
Enzyme or catalyst: alpha-1,2-fucosyltransferase, 3-galactosyl-N-acetylglucosaminide 4-alpha-L-fucosyltransferase activity (EC 2.4.1.65)
Where:
  XLLG xyloglucan = XLLG xylogulcan
  GDP-Fuc = GDP-beta-L-fucose(2-)
  XLFG xyloglucan = XLFG xylogulcan
  alpha-1,2-fucosyltransferase = any of LOC115709325, evm.TU.04.2353

Genes (6): LOC115709305, LOC115709325, LOC115714064, evm.TU.03.1371, evm.TU.04.2353, novel_gene_1351_5bd9a17a

Pathway: Xyloglucan biosynthesis
Plant Reactome R-CSC-5655101; GO: xyloglucan biosynthetic process (GO:0009969)

Parent pathway: Carbohydrate metabolism